Type V secretion system in Shewanella oneidensis MR-1

Genome GCF_000146165.2 (Gammaproteobacteria); 2 of 4 orthologous groups present.

- FhaC, Two-partner (type Vb) secretion system  protein, HlyB/FhaC/ShlB/HecB family (COG2831): SO_RS01475 (WP_011070676.1, 545 aa)
- TamB, Autotransporter translocation and assembly protein TamB (COG2911): SO_RS09720 (WP_011072176.1, 1385 aa)
Not found in this genome: Hia (COG5295), EstA (COG5571)
